Organism: Cenchrus purpureus
Source: MapMan bin assignment (PLAZA 5.0)

Transcription (15):
GWHGAORA009676, GWHGAORA036062, GWHGAORA007919, GWHGAORA057984, GWHGAORA047849, GWHGAORA009637, GWHGAORA014877, GWHGAORA001887, GWHGAORA018259, GWHGAORA014945, GWHGAORA022343, GWHGAORA034467, GWHGAORA052325, GWHGAORA012815, GWHGAORA064886

Post-transcriptional modification (39):
GWHGAORA003483 GWHGAORA054531 GWHGAORA045231 GWHGAORA055264 GWHGAORA027553 GWHGAORA058500 GWHGAORA006485 GWHGAORA031204 GWHGAORA059837 GWHGAORA042052 GWHGAORA055981 GWHGAORA025645 GWHGAORA055970 GWHGAORA033135 GWHGAORA048993 GWHGAORA050588 GWHGAORA058106 GWHGAORA015098 GWHGAORA061220 GWHGAORA019979 GWHGAORA001435 GWHGAORA041834 GWHGAORA005872 GWHGAORA026892 GWHGAORA027544
GWHGAORA049700 GWHGAORA003491 GWHGAORA060890 GWHGAORA049857 GWHGAORA026268 GWHGAORA058557 GWHGAORA006979 GWHGAORA055249 GWHGAORA055955 GWHGAORA032920 GWHGAORA038462 GWHGAORA059868 GWHGAORA015546 GWHGAORA055971

Processing factor (4):
GWHGAORA012856, GWHGAORA036002, GWHGAORA036013, GWHGAORA012917

Processing factor (4):
GWHGAORA022678 GWHGAORA023332 GWHGAORA037037 GWHGAORA061934

Processing factor (2):
GWHGAORA020979 GWHGAORA063452

RNA helicase (3):
GWHGAORA049798, GWHGAORA061226, GWHGAORA006073

RNA endonuclease (2):
GWHGAORA007722, GWHGAORA048063

ITS1 removal (6):
GWHGAORA024197, GWHGAORA057998, GWHGAORA059649, GWHGAORA057958, GWHGAORA014898, GWHGAORA039881

ITS2 removal (10):
GWHGAORA020450, GWHGAORA050131, GWHGAORA041060, GWHGAORA032946, GWHGAORA064681, GWHGAORA031233, GWHGAORA033903, GWHGAORA020480, GWHGAORA042072, GWHGAORA045202

MapMan bin: Protein biosynthesis > ribosome biogenesis > rRNA biosynthesis
Identifier: 17.1.1
Parent bin: Protein biosynthesis > ribosome biogenesis
Child terms with annotated genes: Protein biosynthesis > ribosome biogenesis > rRNA biosynthesis > rRNA transcription (15); Protein biosynthesis > ribosome biogenesis > rRNA biosynthesis > post-transcriptional rRNA modification (39); Protein biosynthesis > ribosome biogenesis > rRNA biosynthesis > rRNA processing factor (APUM23) (4); Protein biosynthesis > ribosome biogenesis > rRNA biosynthesis > rRNA processing factor (IRP1) (4); Protein biosynthesis > ribosome biogenesis > rRNA biosynthesis > rRNA processing factor (RRP1) (2); Protein biosynthesis > ribosome biogenesis > rRNA biosynthesis > RNA helicase (ROK1) (3); Protein biosynthesis > ribosome biogenesis > rRNA biosynthesis > RNA endonuclease (FCF1) (2); Protein biosynthesis > ribosome biogenesis > rRNA biosynthesis > ITS1 rRNA removal (6); Protein biosynthesis > ribosome biogenesis > rRNA biosynthesis > ITS2 rRNA removal (10)
